Organism: Shewanella algae. Proteins placed by automatic annotation (unreviewed entries).

Sub-pathway: 3-deoxy-D-manno-octulosonate from D-ribulose 5-phosphate
Step 2 of 3: 3-deoxy-8-phosphooctulonate synthase (EC 2.5.1.55). Genes: kdsA (NCTC10738_02800, A0A2T3H4D5)
  D-arabinose 5-phosphate + phosphoenolpyruvate + H2O = 3-deoxy-alpha-D-manno-2-octulosonate-8-phosphate + phosphate [RHEA:14053]

Pathway: 3-deoxy-D-manno-octulosonate biosynthesis (carbohydrate biosynthesis) in Shewanella algae.
